CTP biosynthesis via salvage pathway in Williamwhitmania taraxaci

Class: Pyrimidine metabolism. Proteins placed by automatic annotation (unreviewed entries).

Sub-pathway: CTP from cytidine
Step 1 of 3: uridine/cytidine kinase (EC 2.7.1.48). Genes: SAMN05216323_101228 (A0A1G6HN86)
  uridine + ATP = UMP + ADP + H(+) [RHEA:16825]
  cytidine + ATP = CMP + ADP + H(+) [RHEA:24674]
